EMBL GEMs Streptococcus caballi DSM 19004: Threonine and Lysine Metabolism
Organism: Streptococcus caballi DSM 19004
13 reactions and 12 genes.
The model file names no subsystems; reactions are grouped by the subsystem or pathway that their identifiers have in BiGG, VMH, KEGG or MetaCyc, so a group may be only a fragment of its pathway.

reaction | equation | compartment | EC | gene rule | PMID
Aspartate kinase | L-Aspartate + ATP <-> 4-Phospho-L-aspartate + ADP | cytosol | 2.7.2.4 | WP_018364513.1 | -
Aspartate-semialdehyde dehydrogenase | L-Aspartate 4-semialdehyde + NADP+ + Phosphate <-> 4-Phospho-L-aspartate + H+ + NADPH | cytosol | 1.2.1.11 | WP_018364696.1 | -
L-allo-threonine dehydrogenase | L-Allo-threonine + NADP+ <-> L-2-Amino-3-oxobutanoate + H+ + NADPH | cytosol | 1.1.1.381 | WP_018363450.1 or WP_018364742.1 | -
Homoserine dehydrogenase (NADPH) | L-Homoserine + NADP+ <-> L-Aspartate 4-semialdehyde + H+ + NADPH | cytosol | 1.1.1.3 | WP_018364507.1 | -
Dihydrodipicolinate synthase | L-Aspartate 4-semialdehyde + Pyruvate -> 2,3-Dihydrodipicolinate + H+ + 2 H2O | cytosol | - | WP_018364697.1 | -
Dihydrodipicolinate reductase (NADPH) | 2,3-Dihydrodipicolinate + H+ + NADPH -> NADP+ + 2,3,4,5-Tetrahydrodipicolinate | cytosol | 1.3.1.26 | WP_018363396.1 | -
Tetrahydrodipicolinate succinylase | H2O + Succinyl-CoA + 2,3,4,5-Tetrahydrodipicolinate -> CoA + N-Succinyl-2-L-amino-6-oxoheptanedioate | cytosol | 2.3.1.117 | WP_018363745.1 | -
Succinyldiaminopimelate transaminase | 2-Oxoglutarate + N-Succinyl-LL-2,6-diaminoheptanedioate <-> L-Glutamate + N-Succinyl-2-L-amino-6-oxoheptanedioate | cytosol | 2.6.1.17 | - | -
Homoserine kinase | ATP + L-Homoserine -> ADP + H+ + O-Phospho-L-homoserine | cytosol | 2.7.1.39 | WP_018364506.1 | -
Threonine synthase | H2O + O-Phospho-L-homoserine -> Phosphate + L-Threonine | cytosol | 4.2.3.1 | WP_018363830.1 | -
Succinyl-diaminopimelate desuccinylase | H2O + N-Succinyl-LL-2,6-diaminoheptanedioate -> LL-2,6-Diaminoheptanedioate + Succinate | cytosol | 3.5.1.18 | WP_018365354.1 | -
Diaminopimelate epimerase | LL-2,6-Diaminoheptanedioate <-> Meso-2,6-Diaminoheptanedioate | cytosol | 5.1.1.7 | - | -
Diaminopimelate decarboxylase | Meso-2,6-Diaminoheptanedioate + H+ -> CO2 + L-Lysine | cytosol | 4.1.1.20 | WP_018363787.1 | -

Genes: WP_018364696.1, WP_018364513.1, WP_018363450.1, WP_018364742.1, WP_018363787.1, WP_018363396.1, WP_018364697.1, WP_018364507.1, WP_018364506.1, WP_018365354.1, WP_018363745.1, WP_018363830.1